Sulfoquinovose metabolism - Tolypothrix sp. PCC 7910
KEGG pathway toq00566
Organism: Tolypothrix sp. PCC 7910 (Prokaryotes > Bacteria > Cyanobacteriota > Tolypothrix)
Projected from a reference pathway through KEGG orthologs, so not all of it need apply to this organism.

Sulfoquinovosyldiacylglycerol (SQDG) biosynthesis, glucose-1P => SQDG (module M01048, complete in this genome)
1) D-Glucose 1-phosphate => UDP-glucose. UTP + D-Glucose 1-phosphate <=> Diphosphate + UDP-glucose (R00289, EC 2.7.7.9). Catalysed by UTP---glucose-1-phosphate uridylyltransferase: HCG51_22200.
2) UDP-glucose => UDP-6-sulfoquinovose. UDP-glucose + Sulfite <=> UDP-6-sulfoquinovose + H2O (R05775, EC 3.13.1.1). Catalysed by UDP-sulfoquinovose synthase: HCG51_06525.
3) UDP-6-sulfoquinovose + 1,2-Diacyl-sn-glycerol => Sulfoquinovosyldiacylglycerol. UDP-6-sulfoquinovose + 1,2-Diacyl-sn-glycerol <=> Sulfoquinovosyldiacylglycerol + UDP (R06867). Catalysed by sulfoquinovosyltransferase: HCG51_06535.

Further reactions
(2R)-3-Sulfolactate <=> 3-Sulfopyruvate. (2R)-3-Sulfolactate + NAD+ <=> 3-Sulfopyruvate + NADH + H+ (R07136, EC 1.1.1.37). Catalysed by malate dehydrogenase: mdh (HCG51_18290).

Modules complete in this genome
Sulfoquinovosyldiacylglycerol (SQDG) biosynthesis, glucose-1P => SQDG (M01048)
